A KEGG organism pathway
Organism: Shewanella denitrificans (Prokaryotes > Bacteria > other Gammaproteobacteria > Shewanella)
Genes are placed on KEGG's reference pathway by orthology. The organism may not use every step.

[Reaction sequence 1]
1. L-Glutamate => N-Acetyl-L-glutamate. Acetyl-CoA + L-Glutamate <=> CoA + N-Acetyl-L-glutamate (R00259, EC 2.3.1.1). Catalysed by amino-acid N-acetyltransferase: Sden_0329.
2. N-Acetyl-L-glutamate => N-Acetyl-L-glutamate 5-phosphate. ATP + N-Acetyl-L-glutamate <=> ADP + N-Acetyl-L-glutamate 5-phosphate (R02649, EC 2.7.2.8). Catalysed by acetylglutamate kinase: Sden_0251.
3. N-Acetyl-L-glutamate 5-phosphate => N-Acetyl-L-glutamate 5-semialdehyde. N-Acetyl-L-glutamate 5-semialdehyde + Orthophosphate + NADP+ <=> N-Acetyl-L-glutamate 5-phosphate + NADPH + H+ (R03443, EC 1.2.1.38). Catalysed by N-acetyl-gamma-glutamyl-phosphate reductase: Sden_0250.
4. N-Acetyl-L-glutamate 5-semialdehyde => N-Acetylornithine. N-Acetylornithine + 2-Oxoglutarate <=> N-Acetyl-L-glutamate 5-semialdehyde + L-Glutamate (R02283, EC 2.6.1.11). Catalysed by acetylornithine/N-succinyldiaminopimelate aminotransferase: Sden_1054, Sden_3193.
5. N-Acetylornithine => L-Ornithine. N-Acetylornithine + H2O <=> Acetate + L-Ornithine (R00669, EC 3.5.1.16). Catalysed by acetylornithine deacetylase: Sden_0249.

[Reaction sequence 2]
1. Carbamoyl phosphate + L-Ornithine => L-Citrulline. Carbamoyl phosphate + L-Ornithine <=> Orthophosphate + L-Citrulline (R01398, EC 2.1.3.3). Catalysed by ornithine carbamoyltransferase: Sden_0252.
2. L-Citrulline + L-Aspartate => N-(L-Arginino)succinate. ATP + L-Citrulline + L-Aspartate <=> AMP + Diphosphate + N-(L-Arginino)succinate (R01954, EC 6.3.4.5). Catalysed by argininosuccinate synthase: Sden_0253.
3. N-(L-Arginino)succinate => L-Arginine + Fumarate. N-(L-Arginino)succinate <=> Fumarate + L-Arginine (R01086, EC 4.3.2.1). Catalysed by argininosuccinate lyase: Sden_0254.

[Reaction sequence 3 (genes listed for only part of it)]
1. Ammonia => L-Glutamine. ATP + L-Glutamate + Ammonia <=> ADP + Orthophosphate + L-Glutamine (R00253, EC 6.3.1.2). Catalysed by glutamine synthetase: Sden_3032, Sden_3454.
2. L-Glutamine => Carbamoyl phosphate. 2 ATP + L-Glutamine + HCO3- + H2O <=> 2 ADP + Orthophosphate + L-Glutamate + Carbamoyl phosphate (R00575, EC 6.3.5.5). Catalysed by carbamoyl-phosphate synthase large subunit: Sden_0996; carbamoyl-phosphate synthase small subunit: Sden_0995.
3. Carbamoyl phosphate => L-Citrulline. Reaction R01398 (Sden_0252), as in step 1 of reaction sequence 2.
4. L-Citrulline => N-(L-Arginino)succinate. Reaction R01954 (Sden_0253), as in step 2 of reaction sequence 2.
5. N-(L-Arginino)succinate => L-Arginine. Reaction R01086 (Sden_0254), as in step 3 of reaction sequence 2.
6. L-Arginine => CO2 + Ammonia. Reaction R13308. No gene is listed for this step.

[Further reactions]
N-Acetyl-L-citrulline => L-Citrulline. N-Acetyl-L-citrulline + H2O <=> Acetate + L-Citrulline (R09107, EC 3.5.1.16). Catalysed by acetylornithine deacetylase: Sden_0249.
L-Glutamate <=> Ammonia. L-Glutamate + NAD+ + H2O <=> 2-Oxoglutarate + Ammonia + NADH + H+ (R00243, EC 1.4.1.2). Catalysed by glutamate dehydrogenase: Sden_1729.
L-Glutamine => Ammonia. L-Glutamine + H2O <=> L-Glutamate + Ammonia (R00256, EC 3.5.1.2, 6.3.5.5). Catalysed by glutaminase: Sden_2695; carbamoyl-phosphate synthase large subunit: Sden_0996; carbamoyl-phosphate synthase small subunit: Sden_0995.
2-Oxoglutarate => L-Glutamate. L-Alanine + 2-Oxoglutarate <=> Pyruvate + L-Glutamate (R00258, EC 2.6.1.2). Catalysed by alanine-synthesizing transaminase: Sden_1993.
2-Oxoglutarate => L-Glutamate. L-Aspartate + 2-Oxoglutarate <=> Oxaloacetate + L-Glutamate (R00355, EC 2.6.1.1). Catalysed by aspartate aminotransferase: Sden_1750.

The pathway described above: Arginine biosynthesis - Shewanella denitrificans
KEGG pathway sdn00220
Class: Metabolism > Amino acid metabolism

[Modules complete in this genome]
Ornithine biosynthesis, glutamate => ornithine (M00028)
Arginine biosynthesis, ornithine => arginine (M00844)
